One subsystem of Path2Models BMID000000141837, a genome-scale metabolic model of Caldicellulosiruptor kronotskyensis (strain DSM 18902 / VKM B-2412 / 2002): 5 reactions and 4 genes.
The model assigns no subsystems; reactions are grouped by the KEGG pathway of their KEGG reaction, so a group may be only a fragment of its pathway. Arrows are two-way because the pipeline did not curate directions.

1. ATP:D-glucose 6-phosphotransferase, EC 2.7.1.1, 2.7.1.2
   H(+) + beta-D-glucose 6-phosphate(2-) + ADP <-> ATP + D-glucopyranose  (intracellular)
   Genes: Calkro_2082

2. dTDP-4-dehydro-6-deoxy-D-glucose 3,5-epimerase, EC 5.1.3.13
   dTDP-4-dehydro-6-deoxy-L-mannose(2-) <-> dTDP-4-dehydro-6-deoxy-alpha-D-glucose  (intracellular)
   Genes: Calkro_1062 or MetaCyc_GI5C_1093_MONOMER

3. dTDPglucose 4,6-hydro-lyase, EC 4.2.1.46
   H2O + dTDP-4-dehydro-6-deoxy-alpha-D-glucose <-> dTDP-alpha-D-glucose  (intracellular)
   Genes: MetaCyc_GI5C_1092_MONOMER

4. dTTP:alpha-D-glucose-1-phosphate thymidylyltransferase, EC 2.7.7.24, 2.7.7.33
   H(+) + diphosphate(3-) + dTDP-alpha-D-glucose <-> H(+) + dTTP(3-) + alpha-D-glucose 1-phosphate(2-)  (intracellular)

5. dTDP-6-deoxy-L-talose:NADP+ 4-oxidoreductase, EC 1.1.1.133, 1.1.1.134
   H(+) + dTDP-4-dehydro-6-deoxy-L-mannose(2-) + NADPH <-> NADP(+) + dTDP-6-deoxy-beta-L-mannose  (intracellular)

Subsystem: Streptomycin biosynthesis